Organism: Hydrogenobacter thermophilus TK-6. Proteins placed by automatic annotation (unreviewed entries).

Sub-pathway: S-adenosylmethioninamine from S-adenosyl-L-methionine
Step 1 of 1: adenosylmethionine decarboxylase (EC 4.1.1.50). Genes: speH (HTH_0682, D3DH40)
  S-adenosyl-L-methionine + H(+) = S-adenosyl 3-(methylsulfanyl)propylamine + CO2 [RHEA:15981]

Pathway: S-adenosylmethioninamine biosynthesis (amine and polyamine biosynthesis) in Hydrogenobacter thermophilus TK-6.
